Organism: Helianthus annuus
Source: MapMan bin assignment (PLAZA 5.0)

Genes assigned to this bin (1):
- HanXRQChr14g0438681

MapMan bin: Photosynthesis > photophosphorylation > photosystem II > photosynthetic acclimation > acclimation factor activities > acclimation factor (APE)
Identifier: 1.1.1.5.5.2
Parent bin: Photosynthesis > photophosphorylation > photosystem II > photosynthetic acclimation > acclimation factor activities
